Organism: Ancylomarina subtilis. Proteins placed by automatic annotation (unreviewed entries).

Sub-pathway: L-leucine from 3-methyl-2-oxobutanoate
Step 1 of 4: 2-isopropylmalate synthase (EC 2.3.3.13). Genes: leuA (EV201_1477, A0A4Q7VKQ4)
  3-methyl-2-oxobutanoate + acetyl-CoA + H2O = (2S)-2-isopropylmalate + CoA + H(+) [RHEA:21524]
Step 2 of 4: 3-isopropylmalate dehydratase (EC 4.2.1.33). Genes: leuD (EV201_1475, A0A4Q7VKZ0), leuC (EV201_1476, A0A4V2FT56)
  (2R,3S)-3-isopropylmalate = (2S)-2-isopropylmalate [RHEA:32287]
Step 3 of 4: 3-isopropylmalate dehydrogenase (EC 1.1.1.85). Genes: leuB (EV201_1474, A0A4Q7VKS0)
  (2R,3S)-3-isopropylmalate + NAD(+) = 4-methyl-2-oxopentanoate + CO2 + NADH [RHEA:32271]
Step 4 of 4: branched-chain-amino-acid transaminase (EC 2.6.1.42). Genes: EV201_2135 (A0A4V2FTB6)
  L-valine + 2-oxoglutarate = 3-methyl-2-oxobutanoate + L-glutamate [RHEA:24813]
  L-leucine + 2-oxoglutarate = 4-methyl-2-oxopentanoate + L-glutamate [RHEA:18321]
  L-isoleucine + 2-oxoglutarate = (S)-3-methyl-2-oxopentanoate + L-glutamate [RHEA:24801]

Pathway: L-leucine biosynthesis (amino-acid biosynthesis) in Ancylomarina subtilis.
